L-fucose degradation in Winogradskyella eximia

Class: Carbohydrate degradation. Proteins placed by automatic annotation (unreviewed entries).

Sub-pathway: L-lactaldehyde and glycerone phosphate from L-fucose
Step 1 of 3: L-fucose isomerase (EC 5.3.1.25). Genes: fucI (DFQ10_101717, A0A3D9HBT3)
  L-fucose = L-fuculose [RHEA:17233]
